Organism: Trichoderma harzianum CBS 226.95. Proteins placed by automatic annotation (unreviewed entries).

Sub-pathway: chorismate from D-erythrose 4-phosphate and phosphoenolpyruvate
Step 1 of 7: 3-deoxy-7-phosphoheptulonate synthase (EC 2.5.1.54). Genes: M431DRAFT_82648 (A0A2T4AEL3)
  D-erythrose 4-phosphate + phosphoenolpyruvate + H2O = 7-phospho-2-dehydro-3-deoxy-D-arabino-heptonate + phosphate [RHEA:14717]
Step 6 of 7: 3-phosphoshikimate 1-carboxyvinyltransferase (EC 2.5.1.19); 3-dehydroquinate synthase (EC 4.2.3.4); 3-dehydroquinate dehydratase (EC 4.2.1.10); shikimate dehydrogenase (NADP(+)) (EC 1.1.1.25); shikimate kinase (EC 2.7.1.71). Genes: M431DRAFT_513890 (A0A2T3ZTN4)
  3-phosphoshikimate + phosphoenolpyruvate = 5-O-(1-carboxyvinyl)-3-phosphoshikimate + phosphate [RHEA:21256]
  7-phospho-2-dehydro-3-deoxy-D-arabino-heptonate = 3-dehydroquinate + phosphate [RHEA:21968]
  3-dehydroquinate = 3-dehydroshikimate + H2O [RHEA:21096]
  shikimate + NADP(+) = 3-dehydroshikimate + NADPH + H(+) [RHEA:17737]
  shikimate + ATP = 3-phosphoshikimate + ADP + H(+) [RHEA:13121]

Not placed at a step:
Other members. Genes: M431DRAFT_97277 (A0A2T3ZY35)

Pathway: chorismate biosynthesis (metabolic intermediate biosynthesis) in Trichoderma harzianum CBS 226.95.
